Heme O biosynthesis in Arsenicibacter rosenii

Class: Porphyrin-containing compound metabolism. Proteins placed by automatic annotation (unreviewed entries).

Sub-pathway: heme O from protoheme
Step 1 of 1: heme o synthase (EC 2.5.1.141). Genes: ctaB (BLX24_11870, A0A1S2VL16)
  heme b + (2E,6E)-farnesyl diphosphate + H2O = Fe(II)-heme o + diphosphate [RHEA:28070]
